Pathway: Glycerophospholipid metabolism - Corynebacterium renale
KEGG pathway crl00564
Organism: Corynebacterium renale (Prokaryotes > Bacteria > Actinomycetota > Corynebacterium)
Genes are placed on KEGG's reference pathway by orthology. The organism may not use every step.
Class: Metabolism > Lipid metabolism

[Reactions]
* Phosphatidate => CDP-diacylglycerol. CTP + Phosphatidate <=> Diphosphate + CDP-diacylglycerol (R01799, EC 2.7.7.41). Catalysed by phosphatidate cytidylyltransferase: cdsA (NCTC7448_02141).
* sn-Glycero-3-phosphocholine => sn-Glycerol 3-phosphate + Choline. sn-Glycero-3-phosphocholine + H2O <=> Choline + sn-Glycerol 3-phosphate (R01030, EC 3.1.4.46). Catalysed by glycerophosphoryl diester phosphodiesterase: ugpQ (NCTC7448_00677).
* sn-Glycerol 3-phosphate <=> Glycerone phosphate. sn-Glycerol 3-phosphate + NAD+ <=> Glycerone phosphate + NADH + H+ (R00842, EC 1.1.1.94). Catalysed by glycerol-3-phosphate dehydrogenase (NAD(P)+): gpsA (NCTC7448_01801).
* 1-Acyl-sn-glycerol 3-phosphate => Phosphatidate. Phosphatidate + CoA <=> 1-Acyl-sn-glycerol 3-phosphate + Acyl-CoA (R02241, EC 2.3.1.51). Catalysed by 1-acyl-sn-glycerol-3-phosphate acyltransferase: NCTC7448_00032.
* sn-Glycerol 3-phosphate <=> Glycerone phosphate. sn-Glycerol 3-phosphate + NADP+ <=> Glycerone phosphate + NADPH + H+ (R00844, EC 1.1.1.94). Catalysed by glycerol-3-phosphate dehydrogenase (NAD(P)+): gpsA.
* sn-Glycero-3-phosphoethanolamine => Ethanolamine + sn-Glycerol 3-phosphate. sn-Glycero-3-phosphoethanolamine + H2O <=> Ethanolamine + sn-Glycerol 3-phosphate (R01470, EC 3.1.4.46). Catalysed by glycerophosphoryl diester phosphodiesterase: ugpQ.
* CDP-diacylglycerol => Phosphatidylglycerophosphate. CDP-diacylglycerol + sn-Glycerol 3-phosphate <=> CMP + Phosphatidylglycerophosphate (R01801, EC 2.7.8.5). Catalysed by CDP-diacylglycerol---glycerol-3-phosphate 3-phosphatidyltransferase: pgsA2 (NCTC7448_02104).
* Phosphatidylglycerol => Cardiolipin. 2 Phosphatidylglycerol <=> Cardiolipin + Glycerol (R07390, EC 2.7.8.-). Catalysed by cardiolipin synthase A/B: cls (NCTC7448_00480).
